Pathway: Phosphatidylinositol signaling system - Capsicum annuum (peppers)
KEGG pathway cann04070
Organism: Capsicum annuum (peppers) (Eukaryotes > Plants > Eudicots > Nightshade family)
Projected from a reference pathway through KEGG orthologs, so not all of it need apply to this organism.
Class: Environmental Information Processing > Signal transduction

Reactions:
- 1D-myo-Inositol 3-phosphate => myo-Inositol. 1D-myo-Inositol 3-phosphate + H2O <=> myo-Inositol + Orthophosphate (R01187, EC 3.1.3.25). Catalysed by myo-inositol-1(or 4)-monophosphatase: 107858915; inositol-phosphate phosphatase / L-galactose 1-phosphate phosphatase: 107870111, 107851391; inositol-phosphate phosphatase / L-galactose 1-phosphate phosphatase / histidinol-phosphatase: 107840437.
- myo-Inositol + CDP-diacylglycerol => 1-Phosphatidyl-D-myo-inositol. CDP-diacylglycerol + myo-Inositol <=> CMP + 1-Phosphatidyl-D-myo-inositol (R01802, EC 2.7.8.11). Catalysed by CDP-diacylglycerol--inositol 3-phosphatidyltransferase: 107852074.
- 1-Phosphatidyl-D-myo-inositol => 1,2-Diacyl-sn-glycerol + Inositol 1-phosphate. 1-Phosphatidyl-D-myo-inositol + H2O <=> Inositol 1-phosphate + 1,2-Diacyl-sn-glycerol (R03332, EC 3.1.4.11). Catalysed by phosphatidylinositol phospholipase C, delta: 107871086, 107864327, 107873209, 107875469, 107873421, 107846003, 107863567.
- Inositol 1-phosphate => myo-Inositol. Inositol 1-phosphate + H2O <=> myo-Inositol + Orthophosphate (R01185, EC 3.1.3.25). Catalysed by myo-inositol-1(or 4)-monophosphatase: 107858915; inositol-phosphate phosphatase / L-galactose 1-phosphate phosphatase: 107870111, 107851391; inositol-phosphate phosphatase / L-galactose 1-phosphate phosphatase / histidinol-phosphatase: 107840437.
- 1,2-Diacyl-sn-glycerol => Phosphatidate. ATP + 1,2-Diacyl-sn-glycerol <=> ADP + Phosphatidate (R02240, EC 2.7.1.107). Catalysed by diacylglycerol kinase (ATP): 107855115, 107877514, 107857605, 107856789, 107862289, 107845505, 107851383.
- Phosphatidate => CDP-diacylglycerol. CTP + Phosphatidate <=> Diphosphate + CDP-diacylglycerol (R01799, EC 2.7.7.41). Catalysed by phosphatidate cytidylyltransferase: 107878753, 107864626, 107868461, 107860797.
- 1-Phosphatidyl-D-myo-inositol => 1-Phosphatidyl-1D-myo-inositol 4-phosphate. ATP + 1-Phosphatidyl-D-myo-inositol <=> ADP + 1-Phosphatidyl-1D-myo-inositol 4-phosphate (R03361, EC 2.7.1.67). Catalysed by phosphatidylinositol 4-kinase A: 107855633, 107868429; phosphatidylinositol 4-kinase B: 107850475.
- 1-Phosphatidyl-1D-myo-inositol 4-phosphate => 1-Phosphatidyl-D-myo-inositol 4,5-bisphosphate. ATP + 1-Phosphatidyl-1D-myo-inositol 4-phosphate <=> ADP + 1-Phosphatidyl-D-myo-inositol 4,5-bisphosphate (R03469, EC 2.7.1.68). Catalysed by 1-phosphatidylinositol-4-phosphate 5-kinase: 107853077, 107867978, 107856824, 107870050, 107843780, 107845195, 107843145, 107843330, 107839935.
- 1-Phosphatidyl-D-myo-inositol 4,5-bisphosphate => D-myo-Inositol 1,4,5-trisphosphate + 1,2-Diacyl-sn-glycerol. 1-Phosphatidyl-D-myo-inositol 4,5-bisphosphate + H2O <=> D-myo-Inositol 1,4,5-trisphosphate + 1,2-Diacyl-sn-glycerol (R03435, EC 3.1.4.11). Catalysed by phosphatidylinositol phospholipase C, delta: 107871086, 107864327, 107873209, 107875469, 107873421, 107846003, 107863567.
- 1D-myo-Inositol 1,4-bisphosphate => myo-Inositol 4-phosphate. 1D-myo-Inositol 1,3,4-trisphosphate + H2O <=> D-myo-Inositol 3,4-bisphosphate + Orthophosphate (R03427, EC 3.1.3.57). Catalysed by 3'(2'), 5'-bisphosphate nucleotidase / inositol polyphosphate 1-phosphatase: 107851478.
- myo-Inositol 4-phosphate => myo-Inositol. myo-Inositol 4-phosphate + H2O <=> myo-Inositol + Orthophosphate (R01186, EC 3.1.3.25). Catalysed by myo-inositol-1(or 4)-monophosphatase: 107858915; inositol-phosphate phosphatase / L-galactose 1-phosphate phosphatase: 107870111, 107851391; inositol-phosphate phosphatase / L-galactose 1-phosphate phosphatase / histidinol-phosphatase: 107840437.
- 1D-myo-Inositol 1,3,4-trisphosphate => D-myo-Inositol 3,4-bisphosphate. 1D-myo-Inositol 1,4-bisphosphate + H2O <=> myo-Inositol 4-phosphate + Orthophosphate (R03393, EC 3.1.3.57). Catalysed by 3'(2'), 5'-bisphosphate nucleotidase / inositol polyphosphate 1-phosphatase: 107851478.
- 1D-myo-Inositol 1,3,4-trisphosphate => 1D-myo-Inositol 1,3,4,6-tetrakisphosphate. ATP + 1D-myo-Inositol 1,3,4-trisphosphate <=> ADP + 1D-myo-Inositol 1,3,4,6-tetrakisphosphate (R03429, EC 2.7.1.159). Catalysed by inositol-1,3,4-trisphosphate 5/6-kinase / inositol-tetrakisphosphate 1-kinase: 107862921, 107862895, 107850725, 107850486, 107870752, 107867306, 107875799.
- 1D-myo-Inositol 1,3,4,6-tetrakisphosphate => 1D-myo-Inositol 1,3,4,5,6-pentakisphosphate. ATP + 1D-myo-Inositol 1,3,4,6-tetrakisphosphate <=> ADP + 1D-myo-Inositol 1,3,4,5,6-pentakisphosphate (R03478, EC 2.7.1.140). Catalysed by inositol-polyphosphate multikinase: 107851080, 107862089.
- 1D-myo-Inositol 1,3,4,5,6-pentakisphosphate => Phytic acid. Phytic acid + ADP <=> 1D-myo-Inositol 1,3,4,5,6-pentakisphosphate + ATP (R05202, EC 2.7.1.158). Catalysed by inositol-pentakisphosphate 2-kinase: 107866973.
- Phytic acid => 1-Diphosinositol pentakisphosphate. ATP + Phytic acid <=> ADP + 1-Diphosinositol pentakisphosphate (R05799, EC 2.7.4.24). Catalysed by inositol-hexakisphosphate/diphosphoinositol-pentakisphosphate 1-kinase: 107860563, 107867810.
- 5-PP-InsP5 => 1D-myo-Inositol 1,5-bis(diphosphate) 2,3,4,6-tetrakisphosphate. ATP + 5-PP-InsP5 <=> ADP + 1D-myo-Inositol 1,5-bis(diphosphate) 2,3,4,6-tetrakisphosphate (R08964, EC 2.7.4.24). Catalysed by inositol-hexakisphosphate/diphosphoinositol-pentakisphosphate 1-kinase: 107860563, 107867810.
- 1D-myo-Inositol 1,3,4,5-tetrakisphosphate => 1D-myo-Inositol 1,3,4,5,6-pentakisphosphate. ATP + 1D-myo-Inositol 1,3,4,5-tetrakisphosphate <=> ADP + 1D-myo-Inositol 1,3,4,5,6-pentakisphosphate (R10953, EC 2.7.1.151). Catalysed by inositol-polyphosphate multikinase: 107851080, 107862089.
- D-myo-Inositol 1,4,5-trisphosphate => 1D-myo-Inositol 1,4,5,6-tetrakisphosphate. ATP + D-myo-Inositol 1,4,5-trisphosphate <=> ADP + 1D-myo-Inositol 1,4,5,6-tetrakisphosphate (R05800, EC 2.7.1.151). Catalysed by inositol-polyphosphate multikinase: 107851080, 107862089.
- 1D-myo-Inositol 1,4,5,6-tetrakisphosphate => 1D-myo-Inositol 1,3,4,5,6-pentakisphosphate. ATP + 1D-myo-Inositol 1,4,5,6-tetrakisphosphate <=> ADP + 1D-myo-Inositol 1,3,4,5,6-pentakisphosphate (R05801, EC 2.7.1.151). Catalysed by inositol-polyphosphate multikinase: 107851080, 107862089.
- 1-Phosphatidyl-1D-myo-inositol 3-phosphate => 1-Phosphatidyl-D-myo-inositol. 1-Phosphatidyl-1D-myo-inositol 3-phosphate + H2O <=> 1-Phosphatidyl-D-myo-inositol + Orthophosphate (R03363, EC 3.1.3.67). Catalysed by phosphatidylinositol-3,4,5-trisphosphate 3-phosphatase and dual-specificity protein phosphatase PTEN: 107860247, 107840239.
- 1-Phosphatidyl-D-myo-inositol => 1-Phosphatidyl-1D-myo-inositol 3-phosphate. ATP + 1-Phosphatidyl-D-myo-inositol <=> ADP + 1-Phosphatidyl-1D-myo-inositol 3-phosphate (R03362, EC 2.7.1.137). Catalysed by phosphatidylinositol 3-kinase: 107870091.
- 1-Phosphatidyl-1D-myo-inositol 3-phosphate => 1-Phosphatidyl-1D-myo-inositol 3,5-bisphosphate. ATP + 1-Phosphatidyl-1D-myo-inositol 3-phosphate <=> ADP + 1-Phosphatidyl-1D-myo-inositol 3,5-bisphosphate (R05802, EC 2.7.1.150). Catalysed by 1-phosphatidylinositol-3-phosphate 5-kinase: 107852846, 107854460, 107870646, 107870845, 107861644, 107867960, 107876583, 107874420.
- 1-Phosphatidyl-1D-myo-inositol 3,5-bisphosphate => 1-Phosphatidyl-1D-myo-inositol 5-phosphate. 1-Phosphatidyl-1D-myo-inositol 3,5-bisphosphate + H2O <=> 1-Phosphatidyl-1D-myo-inositol 5-phosphate + Orthophosphate (R10928, EC 3.1.3.95). Catalysed by myotubularin-related protein 1/2: 107850811.
- Phosphatidylinositol-3,4,5-trisphosphate => 1-Phosphatidyl-D-myo-inositol 4,5-bisphosphate. Phosphatidylinositol-3,4,5-trisphosphate + H2O <=> 1-Phosphatidyl-D-myo-inositol 4,5-bisphosphate + Orthophosphate (R04513, EC 3.1.3.67). Catalysed by phosphatidylinositol-3,4,5-trisphosphate 3-phosphatase and dual-specificity protein phosphatase PTEN: 107860247, 107840239.
- 1-Phosphatidyl-1D-myo-inositol 4-phosphate => 1,2-Diacyl-sn-glycerol + 1D-myo-Inositol 1,4-bisphosphate. 1-Phosphatidyl-1D-myo-inositol 4-phosphate + H2O <=> 1D-myo-Inositol 1,4-bisphosphate + 1,2-Diacyl-sn-glycerol (R10952, EC 3.1.4.11). Catalysed by phosphatidylinositol phospholipase C, delta: 107871086, 107864327, 107873209, 107875469, 107873421, 107846003, 107863567.
- 1-Phosphatidyl-1D-myo-inositol 4-phosphate => 1-Phosphatidyl-D-myo-inositol. 1-Phosphatidyl-1D-myo-inositol 4-phosphate + H2O <=> 1-Phosphatidyl-D-myo-inositol + Orthophosphate (R11680, EC 3.1.3.-). Catalysed by phosphatidylinositol 4-phosphatase: 107859785, 107845996, 107858484.
- 1-Phosphatidyl-D-myo-inositol => 1-Phosphatidyl-1D-myo-inositol 5-phosphate. ATP + 1-Phosphatidyl-D-myo-inositol <=> ADP + 1-Phosphatidyl-1D-myo-inositol 5-phosphate (R10951, EC 2.7.1.150). Catalysed by 1-phosphatidylinositol-3-phosphate 5-kinase: 107852846, 107854460, 107870646, 107870845, 107861644, 107867960, 107876583, 107874420.

Other genes on the map:
- 107852251: calmodulin-7 [K02183]
- 107842961: calcium-binding protein CP1 [K02183]
- 107860522: probable calcium-binding protein CML45 [K02183]
- 107862845: calmodulin [K02183]
- 107875655: calmodulin-7 [K02183]
- 107840074: calmodulin-5/6/7/8 [K02183]
- 107844051: calmodulin [K02183]
- 107847082: calmodulin-like [K02183]
- 107843452: calmodulin-7-like [K02183]
- 107847660: calmodulin-like [K02183]
- 107867989: probable calcium-binding protein CML46 [K02183]
